MapMan bin: Cytoskeleton organisation > microtubular network > microtubule dynamics > microtubule (MT) plus-end-tracking > MT plus-end-tracking protein (GPT)
Species: Lotus japonicus
Database: MapMan bin assignment (PLAZA 5.0)
Identifier: 20.1.5.1.2
Parent bin: Cytoskeleton organisation > microtubular network > microtubule dynamics > microtubule (MT) plus-end-tracking

Genes assigned to this bin (3):
- Lj1g0023124
- Lj5g0012648
- Lj1g0005050
